Organism: Kitasatospora xanthocidica. Proteins placed by automatic annotation (unreviewed entries).

Sub-pathway: pyridoxine 5'-phosphate from D-erythrose 4-phosphate
Step 3 of 5: phosphoserine transaminase (EC 2.6.1.52). Genes: serC (DR950_27050, A0A372ZYS7)
  4-(phosphooxy)-L-threonine + 2-oxoglutarate = (R)-3-hydroxy-2-oxo-4-phosphooxybutanoate + L-glutamate [RHEA:16573]
  O-phospho-L-serine + 2-oxoglutarate = 3-phosphooxypyruvate + L-glutamate [RHEA:14329]

Pathway: pyridoxine 5'-phosphate biosynthesis (cofactor biosynthesis) in Kitasatospora xanthocidica.
